# Photosynthesis > photophosphorylation > photosystem II > assembly > psbJ/psbN-translation activator (LPE1)

Organism: Pisum sativum
Source: MapMan bin assignment (PLAZA 5.0)

Genes assigned to this bin (1):
- Psat3g169440

Identifier: 1.1.1.3.20
Parent bin: Photosynthesis > photophosphorylation > photosystem II > assembly
